Cysteine and methionine metabolism - Enterococcus hirae
KEGG pathway ehr00270
Organism: Enterococcus hirae (Prokaryotes > Bacteria > Bacilli > Enterococcus)
Projected from a reference pathway through KEGG orthologs, so not all of it need apply to this organism.
Class: Metabolism > Amino acid metabolism

## Cysteine biosynthesis, serine => cysteine (module M00021, complete in this genome)
(1) L-Serine <=> O-Acetyl-L-serine. L-Serine + Acetyl-CoA <=> O-Acetyl-L-serine + CoA (R00586, EC 2.3.1.30). Catalysed by serine O-acetyltransferase: EHR_05485.
(2) O-Acetyl-L-serine + Hydrogen sulfide => L-Cysteine. O-Acetyl-L-serine + Hydrogen sulfide <=> L-Cysteine + Acetate (R00897, EC 2.5.1.47). Catalysed by cysteine synthase: EHR_12325.

## Cysteine biosynthesis, methionine => cysteine (module M00609, partly present)
(1) L-Methionine => S-Adenosyl-L-methionine. Orthophosphate + Diphosphate + S-Adenosyl-L-methionine <=> ATP + L-Methionine + H2O (R00177, EC 2.5.1.6). Catalysed by S-adenosylmethionine synthetase: EHR_05825.
(2) S-Adenosyl-L-methionine => S-Adenosyl-L-homocysteine. Reaction R10404. No gene is listed for this step.
(3) S-Adenosyl-L-homocysteine => S-Ribosyl-L-homocysteine. S-Adenosyl-L-homocysteine + H2O <=> S-Ribosyl-L-homocysteine + Adenine (R00194, EC 3.2.2.9). Catalysed by adenosylhomocysteine nucleosidase: EHR_07035.
(4) S-Ribosyl-L-homocysteine => L-Homocysteine. S-Ribosyl-L-homocysteine <=> (S)-4,5-Dihydroxypentane-2,3-dione + L-Homocysteine (R01291, EC 4.4.1.21). Catalysed by S-ribosylhomocysteine lyase: EHR_03175.
(5) L-Homocysteine => L-Cystathionine. Reaction R10305. No gene is listed for this step.
(6) L-Cystathionine <=> L-Cysteine. Reaction R01001. No gene is listed for this step.

## Further reactions
5'-Methylthioadenosine => 5-Methylthio-D-ribose. 5'-Methylthioadenosine + H2O <=> Adenine + 5-Methylthio-D-ribose (R01401, EC 3.2.2.9). Catalysed by adenosylhomocysteine nucleosidase: EHR_07035.
L-Aspartate => 4-Phospho-L-aspartate. ATP + L-Aspartate <=> ADP + 4-Phospho-L-aspartate (R00480, EC 2.7.2.4). Catalysed by aspartate kinase: EHR_03080.
4-Phospho-L-aspartate => L-Aspartate 4-semialdehyde. L-Aspartate 4-semialdehyde + Orthophosphate + NADP+ <=> 4-Phospho-L-aspartate + NADPH + H+ (R02291, EC 1.2.1.11). Catalysed by aspartate-semialdehyde dehydrogenase: EHR_03085.
L-Cystathionine => L-Homocysteine. L-Cystathionine + H2O <=> L-Homocysteine + Ammonia + Pyruvate (R01286, EC 4.4.1.13). Catalysed by cysteine-S-conjugate beta-lyase: EHR_03170; cysteine-S-conjugate beta-lyase: EHR_07625.
2-Oxobutanoate <=> (S)-2-Aminobutanoate. (S)-2-Aminobutanoate + 2-Oxoglutarate <=> 2-Oxobutanoate + L-Glutamate (R10991, EC 2.6.1.42). Catalysed by branched-chain amino acid aminotransferase: EHR_12430.
(S)-2-Aminobutanoate => gamma-L-Glutamyl-L-2-aminobutyrate. ATP + L-Glutamate + (S)-2-Aminobutanoate <=> ADP + Orthophosphate + gamma-L-Glutamyl-L-2-aminobutyrate (R10993, EC 6.3.2.2). Catalysed by glutamate---cysteine ligase: EHR_04295.
L-Cysteine <=> Pyruvate. L-Cysteine + H2O <=> Hydrogen sulfide + Pyruvate + Ammonia (R00782, EC 4.4.1.13). Catalysed by cysteine-S-conjugate beta-lyase: EHR_03170; cysteine-S-conjugate beta-lyase: EHR_07625.
Mercaptopyruvate => 3-Mercaptolactate. 3-Mercaptolactate + NAD+ <=> Mercaptopyruvate + NADH + H+ (R03104, EC 1.1.1.27). Catalysed by L-lactate dehydrogenase: EHR_05760, EHR_11930.
L-Cystine => Thiocysteine. L-Cystine + H2O <=> Pyruvate + Ammonia + Thiocysteine (R02408, EC 4.4.1.13). Catalysed by cysteine-S-conjugate beta-lyase: EHR_03170; cysteine-S-conjugate beta-lyase: EHR_07625.
L-Serine => Dehydroalanine. L-Serine <=> Dehydroalanine + H2O (R00590, EC 4.3.1.17). Catalysed by L-serine dehydratase: EHR_02840, EHR_02845.
3-Phosphonooxypyruvate <=> 3-Phospho-D-glycerate. 3-Phospho-D-glycerate + NAD+ <=> 3-Phosphonooxypyruvate + NADH + H+ (R01513, EC 1.1.1.95). Catalysed by D-3-phosphoglycerate dehydrogenase / 2-oxoglutarate reductase: EHR_13915.
O-Phospho-L-serine => L-Cysteine. O-Phospho-L-serine + Hydrogen sulfide <=> L-Cysteine + Orthophosphate (R07274, EC 2.5.1.47). Catalysed by cysteine synthase: EHR_12325.
L-Methionine S-oxide => L-Methionine. L-Methionine + Thioredoxin disulfide + H2O <=> L-Methionine S-oxide + Thioredoxin (R02025, EC 1.8.4.14). Catalysed by L-methionine (R)-S-oxide reductase: EHR_09340.

## Other genes on the map
EHR_03165: cysteine synthase

## Modules complete in this genome
Cysteine biosynthesis, serine => cysteine (M00021)
